Glycolysis in Cytospora chrysosperma

Class: Carbohydrate degradation. Proteins placed by automatic annotation (unreviewed entries).

Sub-pathway: D-glyceraldehyde 3-phosphate and glycerone phosphate from D-glucose
Step 1 of 4: hexokinase (EC 2.7.1.1); glucokinase (EC 2.7.1.2). Genes: VSDG_05317 (A0A423VX14)
  D-glucose + ATP = D-glucose 6-phosphate + ADP + H(+) [RHEA:17825]
  a D-hexose + ATP = a D-hexose 6-phosphate + ADP + H(+) [RHEA:22740]
  D-fructose + ATP = D-fructose 6-phosphate + ADP + H(+) [RHEA:16125]
Step 1 of 4: hexokinase (EC 2.7.1.1). Genes: VSDG_04727 (A0A423W1Z5)
  a D-hexose + ATP = a D-hexose 6-phosphate + ADP + H(+) [RHEA:22740]
  D-fructose + ATP = D-fructose 6-phosphate + ADP + H(+) [RHEA:16125]
Step 2 of 4: glucose-6-phosphate isomerase (EC 5.3.1.9). Genes: pgi (VSDG_02842, A0A423WCU4)
  alpha-D-glucose 6-phosphate = beta-D-fructose 6-phosphate [RHEA:11816]
Step 3 of 4: 6-phosphofructokinase (EC 2.7.1.11). Genes: VSDG_05698 (A0A423VT16)
  beta-D-fructose 6-phosphate + ATP = beta-D-fructose 1,6-bisphosphate + ADP + H(+) [RHEA:16109]
Step 4 of 4: fructose-bisphosphate aldolase (EC 4.1.2.13). Genes: VSDG_08578 (A0A423VFQ0), VSDG_03930 (A0A423W7T4)
  beta-D-fructose 1,6-bisphosphate = D-glyceraldehyde 3-phosphate + dihydroxyacetone phosphate [RHEA:14729]

Sub-pathway: D-glyceraldehyde 3-phosphate from glycerone phosphate
Step 1 of 1: triose-phosphate isomerase (EC 5.3.1.1). Genes: VSDG_08575 (A0A423VFS1), VSDG_08250 (A0A423VG03)
  D-glyceraldehyde 3-phosphate = dihydroxyacetone phosphate [RHEA:18585]

Sub-pathway: pyruvate from D-glyceraldehyde 3-phosphate
Step 1 of 5: glyceraldehyde-3-phosphate dehydrogenase (phosphorylating) (EC 1.2.1.12); glyceraldehyde-3-phosphate dehydrogenase (NAD(P)(+)) (phosphorylating) (EC 1.2.1.59). Genes: VSDG_09775 (A0A423V9L4)
  D-glyceraldehyde 3-phosphate + phosphate + NAD(+) = (2R)-3-phospho-glyceroyl phosphate + NADH + H(+) [RHEA:10300]
Step 3 of 5: phosphoglycerate mutase (2,3-diphosphoglycerate-dependent) (EC 5.4.2.11); phosphoglycerate mutase (2,3-diphosphoglycerate-independent) (EC 5.4.2.12). Genes: VSDG_05376 (A0A423VWU4)
  (2R)-2-phosphoglycerate = (2R)-3-phosphoglycerate [RHEA:15901]

Not placed at a step:
Other members. Genes: VSDG_10043 (A0A423V8H1), VSDG_05620 (A0A423W073), VSDG_00335 (A0A423WNU0)
